Alanine, aspartate and glutamate metabolism in Pseudomonas tohonis
Subsystem of 2725477.13 (emmamglass/ProbioticsAndWomensHealth), a genome-scale metabolic model of Pseudomonas tohonis. It holds 23 reactions and 43 genes.
The model file names no subsystems; reactions are grouped by the subsystem or pathway that their identifiers have in BiGG, VMH, KEGG or MetaCyc, so a group may be only a fragment of its pathway.
The model names genes by KEGG entries, such as pset:THL1_1946. These are probably homologs, not this organism's own genes.

reaction | equation | compartment | EC | gene rule | PMID
rxn33563_c: (S)-1-Pyrroline-5-Carboxylate:Nadp+ Oxidoreductase | 1-Pyrroline-5-carboxylate + 2 H2O + NADP ⇌ NADPH + L-Glutamate + H+ | cytosol | 1.5.1.12 | pset:THL1_1946 | -
rxn32371_c: Glucosamine--Fructose-6-Phosphate Aminotransferase (Isomerizing) | D-fructose-6-phosphate + L-Glutamine ⇌ D-Glucosamine phosphate + L-Glutamate | cytosol | 2.6.1.16 | pre:PCA10_56320 or red:roselon_00100 | -
rxn19836_c: Glutamate-Ammonia Ligase | ATP + NH3 + L-Glutamate → ADP + Phosphate + L-Glutamine + H+ | cytosol | 6.3.1.2 | pre:PCA10_56130 or pen:PSEEN0390 or pre:PCA10_40560 or ppu:PP_5184 or pre:PCA10_05020 or pae:PA0298 or pre:PCA10_15510 | -
rxn38046_c: AS | L-Aspartate + H2O + ATP + L-Glutamine → L-Asparagine + PPi + AMP + L-Glutamate + 2 H+ | cytosol | 6.3.5.4 | pre:PCA10_13140 or brn:D1F64_16755 or mcys:MCB1EB_1134 | -
rxn32901_c: 1-Pyrroline-5-Carboxylate Dehydrogenase | 2 H2O + NAD + 1-Pyrroline-5-carboxylate ⇌ NADH + L-Glutamate + H+ | cytosol | 1.5.1.12 | pset:THL1_1946 | -
rxn30355_c: 2-oxoglutarate-glutamate aminotransferase | 2-Oxoglutarate + L-Aspartate ⇌ L-Glutamate + Oxaloacetate | cytosol | 2.6.1.1 | pset:THL1_1673 or tro:trd_A0452 | -
rxn19827_c: L-Glutamate:NAD+ oxidoreductase (deaminating) | H2O + NAD + L-Glutamate ⇌ NADH + NH3 + 2-Oxoglutarate + H+ | cytosol | 1.4.1.2, 1.4.1.3, 1.4.1.4 | pset:THL1_2069 or com:CMT41_08700 or zdf:AN401_08470 | -
rxn31885_c: 2-Oxoglutaramate amidohydrolase | 2-Oxoglutaramate + H2O ⇌ NH3 + 2-Oxoglutarate | cytosol | 3.5.1.-, 3.5.1.111, 3.5.1.3 | pre:PCA10_11510 or ded:DHBDCA_p699 or hgn:E6W36_08880 or bsa:Bacsa_0905 | -
rxn27867_c: Gaba Transaminase | 2-Oxoglutarate + GABA ⇌ L-Glutamate + 4-Oxobutanoate | cytosol | 2.6.1.19 | pset:THL1_118 | -
rxn38029_c: ALT | 2-Oxoglutarate + L-Alanine ⇌ Pyruvate + L-Glutamate | cytosol | 2.6.1.2 | pre:PCA10_33390 | -
rxn00278_c: L-Alanine:NAD+ oxidoreductase (deaminating) | H2O + NAD + L-Alanine ⇌ NADH + NH3 + Pyruvate + H+ | cytosol | 1.4.1.1 | mich:FJK98_13155 | -
rxn27889_c: GOGAT | NADP + 2 L-Glutamate ⇌ NADPH + 2-Oxoglutarate + L-Glutamine + H+ | cytosol | 1.4.1.13 | pre:PCA10_52570 or pall:UYA_02540 | -
rxn27887_c: Glutamate Dehydrogenase 2 | H2O + NADP + L-Glutamate ⇌ NADPH + NH3 + 2-Oxoglutarate + H+ | cytosol | 1.4.1.3, 1.4.1.4 | pre:PCA10_52570 or zdf:AN401_08470 or pcq:PcP3B5_10140 or pall:UYA_02540 | -
rxn30680_c: GLUN | H2O + L-Glutamine → NH3 + L-Glutamate | cytosol | 3.5.1.2, 3.5.1.38, 6.3.5.4 | pset:THL1_2253 or pall:UYA_18865 or haxi:HAALTHF_04080n or hht:F506_08165 or pfv:Psefu_3598 | -
rxn32195_c: Succinate-Semialdehyde Dehydrogenase (Nad(P)+) | 4-Oxobutanoate + H2O + NADP ⇌ NADPH + Succinate + 2 H+ | cytosol | 1.2.1.16, 1.2.1.79 | pre:PCA10_01240 or kgy:EHF36_15890 | -
rxn31894_c: Succinate-semialdehyde dehydrogenase | H2O + NAD + 4-Oxobutanoate ⇌ NADH + Succinate + 2 H+ | cytosol | 1.2.1.16, 1.2.1.24 | pre:PCA10_01240 or kgy:EHF36_15890 | -
rxn24177_c: 2-Oxosuccinamate amidohydrolase | 2-Oxosuccinamate + H2O ⇌ NH3 + Oxaloacetate | cytosol | 3.5.1.-, 3.5.1.3 | pre:PCA10_11510 or ded:DHBDCA_p699 or hgn:E6W36_08880 or bsa:Bacsa_0905 | -
rxn30618_c: ASNN | H2O + L-Asparagine → NH3 + L-Aspartate | cytosol | 3.5.1.1, 3.5.1.38 | slau:SLA_1544 or pset:THL1_5685 or hht:F506_08165 | -
rxn00348_c: Aspartate Racemase | L-Aspartate ⇌ D-Aspartate | cytosol | 5.1.1.13 | csa:Csal_0199 | -
rxn32053_c: L-ASPARTATE-OXIDASE-RXN | H2O + O2 + L-Aspartate → NH3 + H2O2 + Oxaloacetate | cytosol | 1.4.3.16, 1.4.3.2 | pset:THL1_4316 | -
rxn27717_c: ARGSS | ATP + L-Aspartate + Citrulline → L-Argininosuccinate + PPi + AMP + 2 H+ | cytosol | 6.3.4.5 | pre:PCA10_43170 | -
rxn27716_c: 2-(Nomega-L-arginino)succinate arginine-lyase (fumarate-forming) | L-Argininosuccinate ⇌ L-Arginine + Fumarate | cytosol | 4.3.2.1 | pset:THL1_5538 | -
rxn00347_c: L-Aspartate ammonia-lyase | L-Aspartate ⇌ NH3 + Fumarate | cytosol | 3.5.1.38, 4.3.1.1 | pre:PCA10_55860 or nev:NTE_00759 | -